Gut microbiome atlas model msp_1149: Fructose and mannose metabolism
Organism: unclassified Lachnospiraceae (metagenomic species pangenome msp_1149)
11 reactions.
The model file names no subsystems; reactions are grouped by the subsystem or pathway that their identifiers have in BiGG, VMH, KEGG or MetaCyc, so a group may be only a fragment of its pathway.

- D-mannose-6-phosphate <=> D-Mannose1-phosphate in the cytosol. D-Mannose 6-phosphate 1,6-phosphomutase (EC 5.4.2.8), no gene assigned.
- GTP + D-Mannose1-phosphate <=> PPi + GDP-mannose in the cytosol. GTP:alpha-D-mannose-1-phosphate guanylyltransferase (EC 2.7.7.13), no gene assigned.
- GDP-mannose => H2O + GDP-4-dehydro-D-rhamnose in the cytosol. GDPmannose 4,6-hydro-lyase (EC 4.2.1.47), no gene assigned.
- ATP + D-fructose-1-phosphate => ADP + D-fructose-1,6-bisphosphate in the cytosol. ATP:D-fructose-1-phosphate 6-phosphotransferase (EC 2.7.1.56), no gene assigned.
- D-fructose-1-phosphate => Glycerone-phosphate + D-Glyceraldehyde in the cytosol. D-Fructose 1-phosphate D-glyceraldehyde-3-phosphate-lyase (EC 4.1.2.13), no gene assigned.
- L-Fuculose1-phosphate <=> Glycerone-phosphate + L-Lactaldehyde in the cytosol. L-Fuculose-1-phosphate lactaldehyde-lyase (EC 4.1.2.17), no gene assigned.
- ATP + L-Rhamnulose <=> ADP + L-Rhamnulose 1-phosphate in the cytosol. ATP:L-rhamnulose 1-phosphotransferase (EC 2.7.1.5), no gene assigned.
- ATP + L-Fucose <=> ADP + L-Fucose 1-phosphate in the cytosol. ATP:6-deoxy-L-galactose 1-phosphotransferase (EC 2.7.1.52), no gene assigned.
- GTP + L-Fucose 1-phosphate <=> PPi + GDP-L-fucose in the cytosol. GTP:L-fucose-1-phosphate guanylyltransferase (EC 2.7.7.30), no gene assigned.
- L-Fucose <=> L-Fuculose in the cytosol. L-Fucose ketol-isomerase (EC 5.3.1.25), no gene assigned.
- ATP + L-Fuculose => ADP + L-Fuculose1-phosphate in the cytosol. ATP:L-fuculose 1-phosphotransferase (EC 2.7.1.51), no gene assigned.